Lipid metabolism > phytosterol biosynthesis > plant sterol pathway > obtusifoliol 14-alpha demethylase
Gossypium hirsutum, MapMan bin assignment (PLAZA 5.0)

Identifier: 5.5.1.2
Parent bin: Lipid metabolism > phytosterol biosynthesis > plant sterol pathway

Genes assigned to this bin (4):
Gohir.A03G153000, Gohir.D12G144500, Gohir.D02G175800, Gohir.A12G140000
